Organism: Elaeis guineensis
Source: MapMan bin assignment (PLAZA 5.0)

Genes assigned to this bin (1):
- p5.00_sc00006_p0115

MapMan bin: Protein biosynthesis > translation elongation > eEF2 mRNA-translocation factor activity > regulatory eEF2 diphthamide-modification > diphthamide biosynthesis protein (DPH2)
Identifier: 17.5.2.2.2
Parent bin: Protein biosynthesis > translation elongation > eEF2 mRNA-translocation factor activity > regulatory eEF2 diphthamide-modification
